A KEGG organism pathway
Organism: Pongo pygmaeus (Bornean orangutan) (Eukaryotes > Animals > Mammals > Primates)
Projected from a reference pathway through KEGG orthologs, so not all of it need apply to this organism.

Interactions and regulation (reference wiring, genes placed by orthology)
* NOS1 is linked to GUCY1A2 group (GUCY1A2, GUCY1A1, GUCY1B1, 129011784 [GUCY1B]) and HRAS/KRAS/NRAS via Nitric oxide.
* HRAS/KRAS/NRAS activates BRAF/RAF1/ARAF.
* BRAF/RAF1/ARAF activates MAP2K1/MAP2K2.
* MAP2K1/MAP2K2 activates MAPK3/MAPK1.
* MAPK3/MAPK1 activates PLA2G4A group (PLA2G4A, PLA2G4E, PLA2G4D, PLA2G4F, PLA2G4C).
* PLA2G4A group is linked to PRKCA/PRKCB/PRKCG via Arachidonate.
* PRKCA/PRKCB/PRKCG is linked to CACNA1A via Calcium cation.
* CACNA1A is linked to Calcium cation via PRKCA/PRKCB/PRKCG.
* GUCY1A2 group is linked to PRKG1/PRKG2 via 3',5'-Cyclic GMP.
* PRKG1/PRKG2 activates PPP1R17.
* PPP1R17 inhibits PPP2R1B group (PPP2R1B, PPP2R1A, PPP2CA, PPP2CB).
* PPP2R1B group inhibits MAP2K1/MAP2K2, MAPK3/MAPK1 and PRKCA/PRKCB/PRKCG.
* GRID2 is linked to L-Glutamate (relation type not given).
* GRM1 is linked to L-Glutamate (relation type not given).
* GRM1 activates GNA12 group (GNA12, GNAO1, GNAZ, GNAI3, GNAI2, GNAI1, GNAS, GNA13, 129021438 [GNAS]) and GNA11/129044246 [GNAQ].
* GNA11/129044246 [GNAQ] activates PLCB3 group (PLCB3, PLCB2, PLCB4, PLCB1).
* PLCB3 group is linked to PRKCA/PRKCB/PRKCG via Diacylglycerol.
* PLCB3 group is linked to ITPR1/ITPR2/ITPR3 via D-myo-Inositol 1,4,5-trisphosphate.
* GNA12 group activates PLA2G4A group.
* GRIA1/GRIA2/GRIA3 is linked to L-Glutamate (relation type not given).
* GRIA1/GRIA2/GRIA3 activates LYN.
* LYN activates PRKCA/PRKCB/PRKCG.
* RYR1 is linked to Calcium cation and CACNA1A via PRKCA/PRKCB/PRKCG.
* CRH activates CRHR1.
* CRHR1 activates GNA12 group.
* IGF1 activates IGF1R.
* IGF1R activates GNA12 group.

Genes
* PRKCA (129018207): (RefSeq) protein kinase C alpha type isoform X1 [K02677; EC 2.7.11.13]
* HRAS (129007179): GTPase HRas [K02833]
* PPP2R1B (129008919): (RefSeq) serine/threonine-protein phosphatase 2A 65 kDa regulatory subunit A beta isoform isoform X2 [K03456]
* PPP2R1A (129019445): (RefSeq) serine/threonine-protein phosphatase 2A 65 kDa regulatory subunit A alpha isoform [K03456]
* CACNA1A (129020199): voltage-dependent calcium channel P/Q type alpha-1A [K04344]
* GNA12 (129040269): guanine nucleotide-binding protein subunit alpha-12 [K04346]
* BRAF (129041333): (RefSeq) serine/threonine-protein kinase B-raf isoform X4 [K04365; EC 2.7.11.1]
* RAF1 (129032695): (RefSeq) RAF proto-oncogene serine/threonine-protein kinase isoform X1 [K04366; EC 2.7.11.1]
* MAP2K1 (129014430): (RefSeq) dual specificity mitogen-activated protein kinase kinase 1 [K04368; EC 2.7.12.2]
* MAP2K2 (129020439): (RefSeq) dual specificity mitogen-activated protein kinase kinase 2 [K04369; EC 2.7.12.2]
* MAPK3 (129015849): (RefSeq) mitogen-activated protein kinase 3 [K04371; EC 2.7.11.24]
* MAPK1 (129022833): (RefSeq) mitogen-activated protein kinase 1 [K04371; EC 2.7.11.24]
* PPP2CA (129036892): (RefSeq) serine/threonine-protein phosphatase 2A catalytic subunit alpha isoform [K04382; EC 3.1.3.16]
* PPP2CB (129042223): (RefSeq) serine/threonine-protein phosphatase 2A catalytic subunit beta isoform isoform X1 [K04382; EC 3.1.3.16]
* GNAO1 (129015388): guanine nucleotide-binding protein G(o) subunit alpha [K04534]
* GNAZ (129022796): guanine nucleotide-binding protein G(z) subunit alpha [K04535]
* CRHR1 (129017906): corticotropin-releasing factor receptor 1 isoform X1 [K04578]
* GRM1 (129037936): metabotropic glutamate receptor 1 isoform X1 [K04603]
* GNAI3 (129019407): guanine nucleotide-binding protein G(i) subunit alpha [K04630]
* GNAI2 (129032636): guanine nucleotide-binding protein G(i) subunit alpha [K04630]
* GNAI1 (129040364): guanine nucleotide-binding protein G(i) subunit alpha [K04630]
* 129021438: guanine nucleotide-binding protein G(s) subunit alpha [K04632]
* GNAS (129021439): guanine nucleotide-binding protein G(s) subunit alpha [K04632]
* 129044246: guanine nucleotide-binding protein G(q) subunit alpha [K04634]
* GNA11 (129020216): guanine nucleotide-binding protein subunit alpha-11 [K04635]
* GNA13 (129017194): guanine nucleotide-binding protein subunit alpha-13 [K04639]
* ITPR1 (129033652): (RefSeq) inositol 1,4,5-trisphosphate receptor type 1 isoform X1 [K04958]
* ITPR2 (129009721): inositol 1,4,5-triphosphate receptor type 2 [K04959]
* ITPR3 (129037908): (RefSeq) inositol 1,4,5-trisphosphate receptor type 3 isoform X4 [K04960]
* RYR1 (129019620): (RefSeq) ryanodine receptor 1 isoform X1 [K04961]
* IGF1R (129013948): (RefSeq) insulin-like growth factor 1 receptor isoform X1 [K05087; EC 2.7.10.1]
* GRIA1 (129036993): glutamate receptor 1 isoform X1 [K05197]
* GRIA2 (129035351): glutamate receptor 2 isoform X1 [K05198]
* GRIA3 (129024407): glutamate receptor 3 isoform X3 [K05199]
* GRID2 (129034572): glutamate receptor ionotropic, delta-2 isoform X1 [K05207]
* CRH (129041994): corticoliberin [K05256]
* IGF1 (129010938): (RefSeq) insulin-like growth factor I isoform X1 [K05459]
* LYN (129042316): (RefSeq) tyrosine-protein kinase Lyn isoform X1 [K05854; EC 2.7.10.2]
* PLCB3 (129008805): (RefSeq) 1-phosphatidylinositol 4,5-bisphosphate phosphodiesterase beta-3 [K05858; EC 3.1.4.11]
* PLCB2 (129014406): (RefSeq) 1-phosphatidylinositol 4,5-bisphosphate phosphodiesterase beta-2 isoform X1 [K05858; EC 3.1.4.11]
* PLCB4 (129021599): (RefSeq) 1-phosphatidylinositol 4,5-bisphosphate phosphodiesterase beta-4 isoform X5 [K05858; EC 3.1.4.11]
* PLCB1 (129022097): (RefSeq) 1-phosphatidylinositol 4,5-bisphosphate phosphodiesterase beta-1 isoform X2 [K05858; EC 3.1.4.11]
* PRKG1 (129045114): (RefSeq) cGMP-dependent protein kinase 1 isoform X1 [K07376; EC 2.7.11.12]
* KRAS (129009714): GTPase KRas [K07827]
* NRAS (129019833): GTPase NRas [K07828]
* PPP1R17 (129040158): (RefSeq) protein phosphatase 1 regulatory subunit 17 [K08067]
* ARAF (129024440): (RefSeq) serine/threonine-protein kinase A-Raf isoform X2 [K08845; EC 2.7.11.1]
* GUCY1A2 (129007985): (RefSeq) guanylate cyclase soluble subunit alpha-2 [K12318; EC 4.6.1.2]
* GUCY1A1 (129034835): (RefSeq) guanylate cyclase soluble subunit alpha-1 isoform X1 [K12318; EC 4.6.1.2]
* 129011784: guanylate cyclase soluble subunit beta-2 [K12319; EC 4.6.1.2]
* GUCY1B1 (129034836): (RefSeq) guanylate cyclase soluble subunit beta-1 isoform X1 [K12319; EC 4.6.1.2]
* NOS1 (129010490): (RefSeq) nitric oxide synthase 1 isoform X1 [K13240; EC 1.14.13.39]
* PLA2G4A (129013973): (RefSeq) cytosolic phospholipase A2 isoform X1 [K16342; EC 3.1.1.4]
* PLA2G4E (129014595): (RefSeq) cytosolic phospholipase A2 epsilon isoform X1 [K16342; EC 3.1.1.4]
* PLA2G4D (129014596): (RefSeq) cytosolic phospholipase A2 delta [K16342; EC 3.1.1.4]
* PLA2G4F (129014597): (RefSeq) cytosolic phospholipase A2 zeta [K16342; EC 3.1.1.4]
* PLA2G4C (129019459): (RefSeq) cytosolic phospholipase A2 gamma isoform X1 [K16342; EC 3.1.1.4]
* PRKG2 (129035673): (RefSeq) cGMP-dependent protein kinase 2 isoform X1 [K19477; EC 2.7.11.12]
* PRKCB (129015694): (RefSeq) protein kinase C beta type isoform X1 [K19662; EC 2.7.11.13]
* PRKCG (129019849): (RefSeq) protein kinase C gamma type [K19663; EC 2.7.11.13]

The pathway described above: Long-term depression - Pongo pygmaeus (Bornean orangutan)
KEGG pathway ppyg04730
Class: Organismal Systems > Nervous system
